Aminoacyl-tRNA biosynthesis - Diabrotica virgifera virgifera (western corn rootworm)
KEGG pathway dvv00970
Organism: Diabrotica virgifera virgifera (western corn rootworm) (Eukaryotes > Animals > Insects > Coleoptera)
Derived from the reference map by orthology, which does not show that the pathway is active here.
Class: Genetic Information Processing > Translation

## Reactions
L-Tyrosine => L-Tyrosyl-tRNA(Tyr). ATP + L-Tyrosine + tRNA(Tyr) <=> AMP + Diphosphate + L-Tyrosyl-tRNA(Tyr) (R02918, EC 6.1.1.1). Catalysed by tyrosyl-tRNA synthetase: 114327826, TyrRS-m (114333485).
L-Alanine => L-Alanyl-tRNA. ATP + L-Alanine + tRNA(Ala) <=> AMP + Diphosphate + L-Alanyl-tRNA (R03038, EC 6.1.1.7). Catalysed by alanyl-tRNA synthetase: AlaRS-m (114334129), AlaRS (114340801).
L-Arginine => L-Arginyl-tRNA(Arg). ATP + L-Arginine + tRNA(Arg) <=> AMP + Diphosphate + L-Arginyl-tRNA(Arg) (R03646, EC 6.1.1.19). Catalysed by arginyl-tRNA synthetase: ArgRS (114332456), ArgRS-m (114333720).
L-Asparagine => L-Asparaginyl-tRNA(Asn). ATP + L-Asparagine + tRNA(Asn) <=> AMP + Diphosphate + L-Asparaginyl-tRNA(Asn) (R03648, EC 6.1.1.22). Catalysed by asparaginyl-tRNA synthetase: AsnRS-m (114332672), 126884834.
L-Asparaginyl-tRNA(Asn) => L-Aspartyl-tRNA(Asn). L-Asparaginyl-tRNA(Asn) + L-Glutamate + Orthophosphate + ADP <=> L-Aspartyl-tRNA(Asn) + L-Glutamine + ATP + H2O (R04212, EC 6.3.5.6). Catalysed by aspartyl-tRNA(Asn)/glutamyl-tRNA(Gln) amidotransferase subunit A: GatA (126880440); aspartyl-tRNA(Asn)/glutamyl-tRNA(Gln) amidotransferase subunit B: GatB (114343535).
L-Cysteine => L-Cysteinyl-tRNA(Cys). ATP + L-Cysteine + tRNA(Cys) <=> AMP + Diphosphate + L-Cysteinyl-tRNA(Cys) (R03650, EC 6.1.1.16). Catalysed by cysteinyl-tRNA synthetase: CysRS-m (114326919), CysRS (126886962).
L-Glutamine => Glutaminyl-tRNA. ATP + L-Glutamine + tRNA(Gln) <=> AMP + Diphosphate + Glutaminyl-tRNA (R03652, EC 6.1.1.18). Catalysed by glutaminyl-tRNA synthetase: 126891946.
Glutaminyl-tRNA => L-Glutamyl-tRNA(Gln). Glutaminyl-tRNA + L-Glutamate + Orthophosphate + ADP <=> L-Glutamyl-tRNA(Gln) + L-Glutamine + ATP + H2O (R03905, EC 6.3.5.7). Catalysed by aspartyl-tRNA(Asn)/glutamyl-tRNA(Gln) amidotransferase subunit A: GatA; aspartyl-tRNA(Asn)/glutamyl-tRNA(Gln) amidotransferase subunit B: GatB.
Glycine => Glycyl-tRNA(Gly). ATP + Glycine + tRNA(Gly) <=> AMP + Diphosphate + Glycyl-tRNA(Gly) (R03654, EC 6.1.1.14). Catalysed by glycyl-tRNA synthetase: 126890790.
L-Histidine => L-Histidyl-tRNA(His). ATP + L-Histidine + tRNA(His) <=> AMP + Diphosphate + L-Histidyl-tRNA(His) (R03655, EC 6.1.1.21). Catalysed by histidyl-tRNA synthetase: 114336853.
L-Isoleucine => L-Isoleucyl-tRNA(Ile). ATP + L-Isoleucine + tRNA(Ile) <=> AMP + Diphosphate + L-Isoleucyl-tRNA(Ile) (R03656, EC 6.1.1.5). Catalysed by isoleucyl-tRNA synthetase: IleRS (114325529), IleRS-m (114327942).
L-Leucine => L-Leucyl-tRNA. ATP + L-Leucine + tRNA(Leu) <=> AMP + Diphosphate + L-Leucyl-tRNA (R03657, EC 6.1.1.4). Catalysed by leucyl-tRNA synthetase: LeuRS-m (114339822), LeuRS (114349515).
L-Lysine => L-Lysyl-tRNA. ATP + L-Lysine + tRNA(Lys) <=> AMP + Diphosphate + L-Lysyl-tRNA (R03658, EC 6.1.1.6). Catalysed by lysyl-tRNA synthetase, class II: 126890446.
L-Methionine => L-Methionyl-tRNA. ATP + L-Methionine + tRNA(Met) <=> AMP + Diphosphate + L-Methionyl-tRNA (R03659, EC 6.1.1.10). Catalysed by methionyl-tRNA synthetase: MetRS (114330128), MetRS-m (114340217).
L-Methionyl-tRNA + 10-Formyltetrahydrofolate <=> Tetrahydrofolate + N-Formylmethionyl-tRNA (R03940, EC 2.1.2.9). Catalysed by methionyl-tRNA formyltransferase: 114337769.
L-Phenylalanine => L-Phenylalanyl-tRNA(Phe). ATP + L-Phenylalanine + tRNA(Phe) <=> AMP + Diphosphate + L-Phenylalanyl-tRNA(Phe) (R03660, EC 6.1.1.20). Catalysed by phenylalanyl-tRNA synthetase alpha chain: PheRS-m (114336070), alpha-PheRS (114337484); phenylalanyl-tRNA synthetase beta chain: beta-PheRS (126884323), 126884327.
L-Proline => L-Prolyl-tRNA(Pro). ATP + L-Proline + tRNA(Pro) <=> AMP + Diphosphate + L-Prolyl-tRNA(Pro) (R03661, EC 6.1.1.15). Catalysed by prolyl-tRNA synthetase: ProRS-m (126888197); bifunctional glutamyl/prolyl-tRNA synthetase: 114329815.
L-Serine => L-Seryl-tRNA(Ser). ATP + L-Serine + tRNA(Ser) <=> AMP + Diphosphate + L-Seryl-tRNA(Ser) (R03662, EC 6.1.1.11). Catalysed by seryl-tRNA synthetase: 114326849, SerRS-m (126886629), Slimp (126890956).
L-Threonine => L-Threonyl-tRNA(Thr). ATP + L-Threonine + tRNA(Thr) <=> AMP + Diphosphate + L-Threonyl-tRNA(Thr) (R03663, EC 6.1.1.3). Catalysed by threonyl-tRNA synthetase: 114344350, 114344383.
L-Tryptophan => L-Tryptophanyl-tRNA(Trp). ATP + L-Tryptophan + tRNA(Trp) <=> AMP + Diphosphate + L-Tryptophanyl-tRNA(Trp) (R03664, EC 6.1.1.2). Catalysed by tryptophanyl-tRNA synthetase: 114327533, TrpRS-m (114327563).
L-Valine => L-Valyl-tRNA(Val). ATP + L-Valine + tRNA(Val) <=> AMP + Diphosphate + L-Valyl-tRNA(Val) (R03665, EC 6.1.1.9). Catalysed by valyl-tRNA synthetase: 114335164, 126885731.
L-Aspartate => L-Aspartyl-tRNA(Asp). tRNA(Asp) + L-Aspartate + ATP <=> L-Aspartyl-tRNA(Asp) + Diphosphate + AMP (R05577, EC 6.1.1.12). Catalysed by aspartyl-tRNA synthetase: AspRS-m (126892873); aspartyl-tRNA synthetase: 114342301.
L-Glutamate => L-Glutamyl-tRNA(Glu). tRNA(Glu) + L-Glutamate + ATP <=> L-Glutamyl-tRNA(Glu) + Diphosphate + AMP (R05578, EC 6.1.1.17). Catalysed by glutamyl-tRNA synthetase: GluRS-m (126887094); bifunctional glutamyl/prolyl-tRNA synthetase: 114329815.
L-Serine => L-Seryl-tRNA(Sec). ATP + L-Serine + tRNA(Sec) <=> AMP + Diphosphate + L-Seryl-tRNA(Sec) (R08218, EC 6.1.1.11). Catalysed by seryl-tRNA synthetase: 114326849, SerRS-m, Slimp.
